A KEGG organism pathway
Organism: Methylobacterium organophilum (Prokaryotes > Bacteria > Alphaproteobacteria > Methylobacterium)
The steps and any description are KEGG's general ones. This genome's genes are matched to them by orthology.

[Reactions]
Propenoyl-CoA <=> 3-Hydroxypropionyl-CoA. 3-Hydroxypropionyl-CoA <=> Propenoyl-CoA + H2O (R03045, EC 4.2.1.17). Catalysed by 3-hydroxyacyl-CoA dehydrogenase / enoyl-CoA hydratase / 3-hydroxybutyryl-CoA epimerase: MMB17_11660.
3-Oxopropanoate <=> beta-Alanine. L-Alanine + 3-Oxopropanoate <=> Pyruvate + beta-Alanine (R00907, EC 2.6.1.18). Catalysed by beta-alanine--pyruvate transaminase: MMB17_05450.
beta-Alanine => Pantothenate. ATP + (R)-Pantoate + beta-Alanine <=> AMP + Diphosphate + Pantothenate (R02473, EC 6.3.2.1). Catalysed by pantoate--beta-alanine ligase: panC (MMB17_23975).
Malonyl-CoA => Acetyl-CoA. Malonyl-CoA <=> Acetyl-CoA + CO2 (R00233, EC 4.1.1.9). Catalysed by malonyl-CoA decarboxylase: MMB17_11230.
5,6-Dihydrouracil <=> 3-Ureidopropionate. 5,6-Dihydrouracil + H2O <=> 3-Ureidopropionate (R02269, EC 3.5.2.2). Catalysed by dihydropyrimidinase: hydA (MMB17_16915).
3-Ureidopropionate <=> beta-Alanine. 3-Ureidopropionate + H2O <=> beta-Alanine + CO2 + Ammonia (R00905, EC 3.5.1.6). Catalysed by beta-ureidopropionase / N-carbamoyl-L-amino-acid hydrolase: MMB17_02080.

Name of this pathway: beta-Alanine metabolism - Methylobacterium organophilum
KEGG pathway mog00410
Class: Metabolism > Metabolism of other amino acids
